A KEGG organism pathway
Organism: Geobacillus stearothermophilus (Prokaryotes > Bacteria > Bacilli > Geobacillus)
Genes are placed on KEGG's reference pathway by orthology. The organism may not use every step.

## Reaction sequence 1
Step 1: Cob(II)yrinate a,c diamide => Adenosyl cobyrinate a,c diamide. 2 ATP + 2 Cob(II)yrinate a,c diamide + [Reduced NADPH---hemoprotein reductase] <=> 2 Triphosphate + 2 Adenosyl cobyrinate a,c diamide + [Oxidized NADPH---hemoprotein reductase] (R12184, EC 2.5.1.17). Catalysed by cob(I)alamin adenosyltransferase: GT50_15875; cob(I)alamin adenosyltransferase: GT50_18145.
Step 2: Adenosyl cobyrinate a,c diamide => Adenosyl cobyrinate hexaamide. Adenosyl cobyrinate a,c diamide + 4 L-Glutamine + 4 ATP + 4 H2O <=> Adenosyl cobyrinate hexaamide + 4 L-Glutamate + 4 Orthophosphate + 4 ADP (R05225, EC 6.3.5.10). Catalysed by adenosylcobyric acid synthase: GT50_18165.
Step 3: Adenosyl cobyrinate hexaamide => Adenosyl cobinamide. ATP + Adenosyl cobyrinate hexaamide + (R)-1-Aminopropan-2-ol <=> ADP + Orthophosphate + Adenosyl cobinamide (R07302, EC 6.3.1.10). Catalysed by adenosylcobinamide-phosphate synthase: GT50_15845.
Step 4: Adenosyl cobinamide => Adenosyl cobinamide phosphate. Adenosyl cobinamide + ATP <=> Adenosyl cobinamide phosphate + ADP (R05221, EC 2.7.1.156). Catalysed by adenosylcobinamide kinase / adenosylcobinamide-phosphate guanylyltransferase: GT50_15855, GT50_15870. Alternatively: Adenosyl cobinamide + GTP <=> Adenosyl cobinamide phosphate + GDP (R06558, EC 2.7.1.156). Catalysed by adenosylcobinamide kinase / adenosylcobinamide-phosphate guanylyltransferase: GT50_15855, GT50_15870.
  Alternative to steps 3-4: Adenosyl cobyrinate hexaamide => Adenosyl cobinamide phosphate. Adenosyl cobyrinate hexaamide + D-1-Aminopropan-2-ol O-phosphate + ATP <=> Adenosyl cobinamide phosphate + ADP + Orthophosphate (R06529, EC 6.3.1.10). Catalysed by adenosylcobinamide-phosphate synthase: GT50_15845.
Step 5: Adenosyl cobinamide phosphate => Adenosine-GDP-cobinamide. Adenosyl cobinamide phosphate + GTP <=> Adenosine-GDP-cobinamide + Diphosphate (R05222, EC 2.7.7.62). Catalysed by adenosylcobinamide kinase / adenosylcobinamide-phosphate guanylyltransferase: GT50_15855, GT50_15870.
Step 6: New starting compound: Dimethylbenzimidazole => N1-(5-Phospho-alpha-D-ribosyl)-5,6-dimethylbenzimidazole. Nicotinate D-ribonucleotide + Dimethylbenzimidazole <=> Nicotinate + N1-(5-Phospho-alpha-D-ribosyl)-5,6-dimethylbenzimidazole + H+ (R04148, EC 2.4.2.21). Catalysed by nicotinate-nucleotide--dimethylbenzimidazole phosphoribosyltransferase: GT50_18155.
Step 7: N1-(5-Phospho-alpha-D-ribosyl)-5,6-dimethylbenzimidazole => alpha-Ribazole. N1-(5-Phospho-alpha-D-ribosyl)-5,6-dimethylbenzimidazole + H2O <=> alpha-Ribazole + Orthophosphate (R04594, EC 3.1.3.73). Catalysed by alpha-ribazole phosphatase: GT50_15865.
Step 8: Adenosine-GDP-cobinamide + alpha-Ribazole => Cobamide coenzyme. Cobamide coenzyme + GMP <=> Adenosine-GDP-cobinamide + alpha-Ribazole (R05223, EC 2.7.8.26). Catalysed by adenosylcobinamide-GDP ribazoletransferase: GT50_15860.

## Reaction sequence 2
Step 1: L-Glutamyl-tRNA(Glu) => (S)-4-Amino-5-oxopentanoate. L-Glutamyl-tRNA(Glu) + NADPH + H+ <=> (S)-4-Amino-5-oxopentanoate + tRNA(Glu) + NADP+ (R04109, EC 1.2.1.70). Catalysed by glutamyl-tRNA reductase: GT50_04685.
Step 2: (S)-4-Amino-5-oxopentanoate => 5-Aminolevulinate. 5-Aminolevulinate <=> (S)-4-Amino-5-oxopentanoate (R02272, EC 5.4.3.8). Catalysed by glutamate-1-semialdehyde 2,1-aminomutase: GT50_02825, GT50_12205, GT50_04660.
Step 3: 5-Aminolevulinate => Porphobilinogen. 2 5-Aminolevulinate <=> Porphobilinogen + 2 H2O (R00036, EC 4.2.1.24). Catalysed by porphobilinogen synthase: GT50_04665.
Step 4: Porphobilinogen => Hydroxymethylbilane. 4 Porphobilinogen + H2O <=> Hydroxymethylbilane + 4 Ammonia (R00084, EC 2.5.1.61). Catalysed by hydroxymethylbilane synthase: GT50_04675.
Step 5: Hydroxymethylbilane => Uroporphyrinogen III. Hydroxymethylbilane <=> Uroporphyrinogen III + H2O (R03165, EC 4.2.1.75). Catalysed by uroporphyrinogen-III synthase: GT50_04670, GT50_18460.
Step 6: Uroporphyrinogen III => Coproporphyrinogen III. Uroporphyrinogen III <=> Coproporphyrinogen III + 4 CO2 (R03197, EC 4.1.1.37). Catalysed by uroporphyrinogen decarboxylase: GT50_12905.
Step 7: Coproporphyrinogen III => Coproporphyrin III. Coproporphyrinogen III + 3 Oxygen <=> Coproporphyrin III + 3 Hydrogen peroxide (R04178, EC 1.3.3.15). Catalysed by protoporphyrinogen/coproporphyrinogen III oxidase: GT50_12915.
Step 8: Coproporphyrin III => Fe-coproporphyrin III. Fe-coproporphyrin III + 2 H+ <=> Coproporphyrin III + Fe2+ (R11329, EC 4.99.1.9). Catalysed by protoporphyrin/coproporphyrin ferrochelatase: GT50_12910.
Step 9: Fe-coproporphyrin III => Heme. Fe-coproporphyrin III + 2 Hydrogen peroxide <=> Heme + 2 CO2 + 4 H2O (R11522, EC 1.3.98.5). Catalysed by hydrogen peroxide-dependent heme synthase: GT50_08830.

## Reaction sequence 3
Step 1: L-Glutamyl-tRNA(Glu) => (S)-4-Amino-5-oxopentanoate. Reaction R04109 (GT50_04685), as in step 1 of reaction sequence 2.
Step 2: (S)-4-Amino-5-oxopentanoate => 5-Aminolevulinate. Reaction R02272 (GT50_02825, GT50_12205, GT50_04660), as in step 2 of reaction sequence 2.
Step 3: 5-Aminolevulinate => Porphobilinogen. Reaction R00036 (GT50_04665), as in step 3 of reaction sequence 2.
Step 4: Porphobilinogen => Hydroxymethylbilane. Reaction R00084 (GT50_04675), as in step 4 of reaction sequence 2.
Step 5: Hydroxymethylbilane => Uroporphyrinogen III. Reaction R03165 (GT50_04670, GT50_18460), as in step 5 of reaction sequence 2.
Step 6: Uroporphyrinogen III => Precorrin 2. 2 S-Adenosyl-L-methionine + Uroporphyrinogen III <=> 2 S-Adenosyl-L-homocysteine + Precorrin 2 (R03194, EC 2.1.1.107). Catalysed by uroporphyrin-III C-methyltransferase: GT50_11855, GT50_18150.
Step 7: Precorrin 2 => Sirohydrochlorin. Precorrin 2 + NAD+ <=> Sirohydrochlorin + NADH + H+ (R03947, EC 1.3.1.76). Catalysed by precorrin-2 dehydrogenase: GT50_11820.
Step 8: Sirohydrochlorin => Siroheme. Siroheme + 2 H+ <=> Fe2+ + Sirohydrochlorin (R02864, EC 4.99.1.4). Catalysed by sirohydrochlorin ferrochelatase: GT50_11850.

## Reaction sequence 4
Step 1: Uroporphyrinogen III => Precorrin 2. Reaction R03194 (GT50_11855, GT50_18150), as in step 6 of reaction sequence 3.
Step 2: Precorrin 2 => Sirohydrochlorin. Reaction R03947 (GT50_11820), as in step 7 of reaction sequence 3.
Step 3: Sirohydrochlorin => Cobalt-sirohydrochlorin. Sirohydrochlorin + Cobalt ion <=> Cobalt-sirohydrochlorin + 2 H+ (R05807, EC 4.99.1.3). Catalysed by sirohydrochlorin cobaltochelatase: GT50_18210.
Step 4: Cobalt-sirohydrochlorin => Cobalt-factor III. Cobalt-sirohydrochlorin + S-Adenosyl-L-methionine <=> Cobalt-factor III + S-Adenosyl-L-homocysteine (R05808, EC 2.1.1.151). Catalysed by precorrin-2/cobalt-factor-2 C20-methyltransferase: GT50_18185.
Step 5: Cobalt-factor III => Cobalt-precorrin 4. S-Adenosyl-L-methionine + Cobalt-factor III + Reduced acceptor <=> S-Adenosyl-L-homocysteine + Cobalt-precorrin 4 + Acceptor (R11580, EC 2.1.1.272). Catalysed by cobalt-factor III methyltransferase: GT50_18215.
Step 6: Cobalt-precorrin 4 => Cobalt-precorrin 5A. Cobalt-precorrin 4 + S-Adenosyl-L-methionine <=> Cobalt-precorrin 5A + S-Adenosyl-L-homocysteine (R05810, EC 2.1.1.271). Catalysed by precorrin-4/cobalt-precorrin-4 C11-methyltransferase: GT50_18180.
Step 7: Cobalt-precorrin 5A => Cobalt-precorrin 5B. Cobalt-precorrin 5A + H2O <=> Cobalt-precorrin 5B + Acetaldehyde (R07772, EC 3.7.1.12). Catalysed by cobalt-precorrin 5A hydrolase: GT50_18175.
Step 8: Cobalt-precorrin 5B => Cobalt-precorrin 6. Cobalt-precorrin 5B + S-Adenosyl-L-methionine <=> Cobalt-precorrin 6 + S-Adenosyl-L-homocysteine (R07773, EC 2.1.1.195). Catalysed by cobalt-precorrin-5B (C1)-methyltransferase: GT50_18195.
Step 9: Cobalt-precorrin 6 => Cobalt-dihydro-precorrin 6. Cobalt-precorrin 6 + NADH + H+ <=> Cobalt-dihydro-precorrin 6 + NAD+ (R05812, EC 1.3.1.106). Catalysed by precorrin-6A/cobalt-precorrin-6A reductase: GT50_18205.
Step 10: Cobalt-dihydro-precorrin 6 => Cobalt-precorrin 7. Cobalt-dihydro-precorrin 6 + S-Adenosyl-L-methionine <=> Cobalt-precorrin 7 + S-Adenosyl-L-homocysteine + CO2 (R07774, EC 2.1.1.196). Catalysed by precorrin-6B C5,15-methyltransferase / cobalt-precorrin-6B C5,C15-methyltransferase: GT50_18190.
Step 11: Cobalt-precorrin 7 => Cobalt-precorrin 8. Cobalt-precorrin 7 + S-Adenosyl-L-methionine <=> Cobalt-precorrin 8 + S-Adenosyl-L-homocysteine (R07775, EC 2.1.1.289). Catalysed by precorrin-6B C5,15-methyltransferase / cobalt-precorrin-6B C5,C15-methyltransferase: GT50_18190.
Step 12: Cobalt-precorrin 8 <=> Cobyrinate (R05814, EC 5.4.99.60). Catalysed by precorrin-8X/cobalt-precorrin-8 methylmutase: GT50_18200.
Step 13: Cobyrinate => Cob(II)yrinate a,c diamide. Cobyrinate + 2 L-Glutamine + 2 ATP + 2 H2O <=> Cob(II)yrinate a,c diamide + 2 L-Glutamate + 2 ADP + 2 Orthophosphate (R05815, EC 6.3.5.11). Catalysed by cobyrinic acid a,c-diamide synthase: GT50_18170.

## Reaction sequence 5 (genes listed for only part of it)
Step 1: L-Glutamate => L-Glutamyl-tRNA(Glu). Reaction R05578. No gene is listed for this step.
Step 2: L-Glutamyl-tRNA(Glu) => (S)-4-Amino-5-oxopentanoate. Reaction R04109 (GT50_04685), as in step 1 of reaction sequence 2.
Step 3: (S)-4-Amino-5-oxopentanoate => 5-Aminolevulinate. Reaction R02272 (GT50_02825, GT50_12205, GT50_04660), as in step 2 of reaction sequence 2.
Step 4: 5-Aminolevulinate => Porphobilinogen. Reaction R00036 (GT50_04665), as in step 3 of reaction sequence 2.
Step 5: Porphobilinogen => Hydroxymethylbilane. Reaction R00084 (GT50_04675), as in step 4 of reaction sequence 2.
Step 6: Hydroxymethylbilane => Uroporphyrinogen III. Reaction R03165 (GT50_04670, GT50_18460), as in step 5 of reaction sequence 2.
Step 7: Uroporphyrinogen III => Coproporphyrinogen III. Reaction R03197 (GT50_12905), as in step 6 of reaction sequence 2.
Step 8: Coproporphyrinogen III => Protoporphyrinogen IX. Coproporphyrinogen III + 2 S-Adenosyl-L-methionine <=> Protoporphyrinogen IX + 2 CO2 + 2 L-Methionine + 2 5'-Deoxyadenosine (R06895, EC 1.3.98.3). Catalysed by oxygen-independent coproporphyrinogen III oxidase: GT50_12795, GT50_03940.
Step 9: Protoporphyrinogen IX => Protoporphyrin. Protoporphyrinogen IX + 3 Oxygen <=> Protoporphyrin + 3 Hydrogen peroxide (R03222, EC 1.3.3.4). Catalysed by protoporphyrinogen/coproporphyrinogen III oxidase: GT50_12915.
Step 10: Protoporphyrin => Heme. Protoporphyrin + Fe2+ <=> Heme + 2 H+ (R00310, EC 4.98.1.1). Catalysed by protoporphyrin/coproporphyrin ferrochelatase: GT50_12910.

## Reaction sequence 6 (genes listed for only part of it)
Step 1: Uroporphyrinogen III => Precorrin 2. Reaction R03194 (GT50_11855, GT50_18150), as in step 6 of reaction sequence 3.
Step 2: Precorrin 2 => Precorrin 3A. S-Adenosyl-L-methionine + Precorrin 2 <=> S-Adenosyl-L-homocysteine + Precorrin 3A + H+ (R03948, EC 2.1.1.130). Catalysed by precorrin-2/cobalt-factor-2 C20-methyltransferase: GT50_18185.
Step 3: Precorrin 3A => Precorrin 3B. Reaction R05217. No gene is listed for this step.
Step 4: Precorrin 3B => Precorrin 4. Reaction R05180. No gene is listed for this step.
Step 5: Precorrin 4 => Precorrin 5. S-Adenosyl-L-methionine + Precorrin 4 <=> S-Adenosyl-L-homocysteine + Precorrin 5 (R05181, EC 2.1.1.133). Catalysed by precorrin-4/cobalt-precorrin-4 C11-methyltransferase: GT50_18180.
Step 6: Precorrin 5 => Precorrin 6X. Reaction R05219. No gene is listed for this step.
Step 7: Precorrin 6X => Precorrin 6Y. Precorrin 6Y + NADP+ <=> Precorrin 6X + NADPH + H+ (R05150, EC 1.3.1.54). Catalysed by precorrin-6A/cobalt-precorrin-6A reductase: GT50_18205.
Step 8: Precorrin 6Y => Precorrin 8X. 2 S-Adenosyl-L-methionine + Precorrin 6Y <=> 2 S-Adenosyl-L-homocysteine + Precorrin 8X + CO2 (R05149, EC 2.1.1.132). Catalysed by precorrin-6B C5,15-methyltransferase / cobalt-precorrin-6B C5,C15-methyltransferase: GT50_18190.
Step 9: Precorrin 8X <=> Hydrogenobyrinate (R05177, EC 5.4.99.61). Catalysed by precorrin-8X/cobalt-precorrin-8 methylmutase: GT50_18200.
Step 10: Hydrogenobyrinate => Hydrogenobyrinate a,c diamide. Hydrogenobyrinate + 2 L-Glutamine + 2 ATP + 2 H2O <=> Hydrogenobyrinate a,c diamide + 2 Orthophosphate + 2 L-Glutamate + 2 ADP (R05224, EC 6.3.5.9). Catalysed by cobyrinic acid a,c-diamide synthase: GT50_18170.
Step 11: Hydrogenobyrinate a,c diamide => Cob(II)yrinate a,c diamide. Reaction R05227. No gene is listed for this step.

## Further reactions
  Fe-coproporphyrin III => Heme. Fe-coproporphyrin III + 2 S-Adenosyl-L-methionine <=> Heme + 2 CO2 + 2 5'-Deoxyadenosine + 2 L-Methionine (R12002, EC 1.3.98.6). Catalysed by AdoMet-dependent heme synthase: GT50_13525.
  Cob(I)yrinate a,c diamide => Adenosyl cobyrinate a,c diamide. Cob(I)yrinate a,c diamide + ATP <=> Adenosyl cobyrinate a,c diamide + Triphosphate (R05220, EC 2.5.1.17). Catalysed by cob(I)alamin adenosyltransferase: GT50_15875; cob(I)alamin adenosyltransferase: GT50_18145.
  Uroporphyrinogen I => Coproporphyrinogen I. Uroporphyrinogen I <=> Coproporphyrinogen I + 4 CO2 (R04972, EC 4.1.1.37). Catalysed by uroporphyrinogen decarboxylase: GT50_12905.
  Heme => Heme O. Heme + H2O + trans,trans-Farnesyl diphosphate <=> Heme O + Diphosphate (R07411, EC 2.5.1.141). Catalysed by heme o synthase: GT50_03225.
  Heme O => Heme A. Heme O + H2O + 2 Acceptor <=> Heme A + 2 Reduced acceptor (R07412, EC 1.17.99.9). Catalysed by heme a synthase: GT50_03230.
  Cob(I)alamin => Cobamide coenzyme. ATP + Cob(I)alamin <=> Triphosphate + Cobamide coenzyme (R01492, EC 2.5.1.17). Catalysed by cob(I)alamin adenosyltransferase: GT50_15875; cob(I)alamin adenosyltransferase: GT50_18145.
  L-Threonine O-3-phosphate => D-1-Aminopropan-2-ol O-phosphate. L-Threonine O-3-phosphate <=> D-1-Aminopropan-2-ol O-phosphate + CO2 (R06530, EC 4.1.1.81). Catalysed by threonine-phosphate decarboxylase: GT50_15850.
  Cobinamide => Adenosyl cobinamide. ATP + Cobinamide <=> Triphosphate + Adenosyl cobinamide (R07268, EC 2.5.1.17). Catalysed by cob(I)alamin adenosyltransferase: GT50_15875; cob(I)alamin adenosyltransferase: GT50_18145.

This pathway is Porphyrin metabolism - Geobacillus stearothermophilus.
KEGG pathway gse00860
Class: Metabolism > Metabolism of cofactors and vitamins

Porphyrins are a group of chemical compounds with the backbone ring structure consisting of four linked pyrrole units. Metal complexes of porphyrins, as well as those of corrinoids with the one-carbon shorter ring structure, play important biological roles. They include iron-containing heme, magnesium-containing chlorophyll, nickel-containing coenzyme F430 and cobalt-containing cobamide (such as vitamin B12 coenzyme) as shown in this map.

## Modules complete in this genome
  Cobalamin biosynthesis, cobyrinate a,c-diamide => cobalamin (M00122)
  Siroheme biosynthesis, glutamyl-tRNA => siroheme (M00846)
  Heme biosynthesis, bacteria, glutamyl-tRNA => coproporphyrin III => heme (M00926)
